Unassigned in Hafnia alvei HUMV 5920
Subsystem of AGORA2 Hafnia alvei HUMV 5920, a genome-scale metabolic model of Hafnia alvei HUMV 5920, version 2.01. It holds 5 reactions and 3 genes.
Reactions are grouped by the subsystem they have in other AGORA2 strains.

reaction | equation | compartment | EC | gene rule | PMID
Propanoate:CoA ligase (AMP-forming) irreversible | ATP + H+ + Propionate => Propinol adenylate + Diphosphate | cytoplasm | - | Hafnia_alvei_HUMV_5920__.RAST.CDS.1076 | -
Propinol Adenylate:Coa Ligase (AMP-Forming) Ec:6.2.1.17 Ec:6.2.1.1 | Propinol adenylate + CoA <=> AMP + H+ + Propanoyl-CoA | cytoplasm | 6.2.1.17 | Hafnia_alvei_HUMV_5920__.RAST.CDS.1076 | -
ATP:(R)-Glycerate 3-Phosphotransferase Ec:2.7.1.31 | ATP + D-glycerate => 3-Phospho-D-glycerate + ADP + H+ | cytoplasm | 2.7.1.31 | Hafnia_alvei_HUMV_5920__.RAST.CDS.1593 | -
Isocitrate:NADP+ Oxidoreductase (Decarboxylating) Ec:1.1.1.42 | Isocitrate + NADP+ <=> oxalatosuccinate(3-) + H+ + NADPH | cytoplasm | 1.1.1.42 | Hafnia_alvei_HUMV_5920__.RAST.CDS.3130 | -
Oxalosuccinate:NADP+ Oxidoreductase (Decarboxylating) Ec:1.1.1.42 | oxalatosuccinate(3-) + H+ => 2-Oxoglutarate + CO2 | cytoplasm | 1.1.1.42 | Hafnia_alvei_HUMV_5920__.RAST.CDS.3130 | -